# Protein biosynthesis > ribosome biogenesis > large ribosomal subunit (LSU) > LSU processome > 60S ribosomal subunit cytoplasmic maturation > maturation factor (OLI2)

Organism: Physcomitrium patens
Source: MapMan bin assignment (PLAZA 5.0)

Genes assigned to this bin (2):
- LOC112290035 (26S rRNA (cytosine-C(5))-methyltransferase NOP2B)
- Pp3s46_10

Identifier: 17.1.2.2.3.6
Parent bin: Protein biosynthesis > ribosome biogenesis > large ribosomal subunit (LSU) > LSU processome > 60S ribosomal subunit cytoplasmic maturation
